Organism: Moniliophthora roreri MCA 2997. Proteins placed by automatic annotation (unreviewed entries).

Sub-pathway: (S)-malate from isocitrate
Step 2 of 2: malate synthase (EC 2.3.3.9). Genes: Moror_10272 (V2XHW0)
  glyoxylate + acetyl-CoA + H2O = (S)-malate + CoA + H(+) [RHEA:18181]

Pathway: glyoxylate cycle (carbohydrate metabolism) in Moniliophthora roreri MCA 2997.
